# Vitamin B6 metabolism - Dolichospermum heterosporum
KEGG pathway dht00750
Organism: Dolichospermum heterosporum (Prokaryotes > Bacteria > Cyanobacteriota > Dolichospermum)
Derived from the reference map by orthology, which does not show that the pathway is active here.
Only part of this genome's gene assignments is listed here.
Class: Metabolism > Metabolism of cofactors and vitamins

Reactions:
* Pyridoxine phosphate => Pyridoxal phosphate. Pyridoxine phosphate + Oxygen <=> Hydrogen peroxide + Pyridoxal phosphate (R00278, EC 1.4.3.5). Catalysed by pyridoxamine 5'-phosphate oxidase: pdxH (NG743_24735).
* O-Phospho-4-hydroxy-L-threonine => 4-Hydroxy-L-threonine. O-Phospho-4-hydroxy-L-threonine + H2O <=> 4-Hydroxy-L-threonine + Orthophosphate (R05086, EC 4.2.3.1). Catalysed by threonine synthase: thrC (NG743_03845), thrC (NG743_08345).
* Pyridoxine <=> Pyridoxal. Pyridoxine + Oxygen <=> Pyridoxal + Hydrogen peroxide (R01711, EC 1.4.3.5). Catalysed by pyridoxamine 5'-phosphate oxidase: pdxH.
* Pyridoxamine phosphate => Pyridoxal phosphate. Pyridoxamine phosphate + H2O + Oxygen <=> Pyridoxal phosphate + Ammonia + Hydrogen peroxide (R00277, EC 1.4.3.5). Catalysed by pyridoxamine 5'-phosphate oxidase: pdxH.
* Pyridoxamine <=> Pyridoxal. Pyridoxamine + H2O + Oxygen <=> Pyridoxal + Ammonia + Hydrogen peroxide (R01710, EC 1.4.3.5). Catalysed by pyridoxamine 5'-phosphate oxidase: pdxH.
